Organism: Helianthus annuus
Source: MapMan bin assignment (PLAZA 5.0)

Genes assigned to this bin (1):
- HanXRQChr08g0209031

MapMan bin: RNA processing > organelle machinery > pre-mRNA splicing > plastidial RNA splicing > splicing factor (HPE1)
Identifier: 16.11.4.1.6
Parent bin: RNA processing > organelle machinery > pre-mRNA splicing > plastidial RNA splicing
